Glutathione metabolism in Vreelandella maris

Class: Sulfur metabolism. Proteins placed by automatic annotation (unreviewed entries).

Member: glutathione gamma-glutamate hydrolase (EC 3.4.19.13); gamma-glutamyltransferase (EC 2.3.2.2). Genes: ggt (HUO07_11815, A0A7Y6RD66)
  glutathione + H2O = L-cysteinylglycine + L-glutamate [RHEA:28807]
  an S-substituted glutathione + H2O = an S-substituted L-cysteinylglycine + L-glutamate [RHEA:59468]
  an N-terminal (5-L-glutamyl)-[peptide] + an alpha-amino acid = 5-L-glutamyl amino acid + an N-terminal L-alpha-aminoacyl-[peptide] [RHEA:23904]
